Clusters of the STRING functional association network
Organism: Oryza glaberrima
Each line gives the genes, then the name.

I1PGS1_ORYGL, I1PN20_ORYGL, I1PQ67_ORYGL, I1PVU0_ORYGL, I1QC00_ORYGL -> Mixed, incl. Inositol phosphoceramide metabolic process, and Anthocyanidin reductase activity
I1NSX5_ORYGL, I1P1A2_ORYGL, I1PNP5_ORYGL, I1QC02_ORYGL, I1QRY7_ORYGL, I1QVU3_ORYGL -> Glycogen breakdown (glycogenolysis), and Anthocyanidin reductase activity
I1PPK5_ORYGL, I1QBX2_ORYGL, I1QPB0_ORYGL, I1QSX6_ORYGL, I1R8D1_ORYGL -> Mixed, incl. GDP-mannose 4,6 dehydratase, and 4,8,12-trimethyltrideca-1,3,7,11-tetraene synthase activity
I1P3M6_ORYGL, I1PVB1_ORYGL, I1Q822_ORYGL, I1Q8T4_ORYGL, I1QM58_ORYGL, I1QQ01_ORYGL -> Synthesis of UDP-N-acetyl-glucosamine
I1NKN8_ORYGL, I1NNL5_ORYGL, I1NQP8_ORYGL, I1NTR8_ORYGL, I1NTX8_ORYGL, I1NUG1_ORYGL, I1NWH5_ORYGL, I1NX55_ORYGL, I1NX83_ORYGL, I1P0A3_ORYGL, I1P1M4_ORYGL, I1P2B9_ORYGL, I1P2H8_ORYGL, I1P2U9_ORYGL, I1P387_ORYGL, I1P390_ORYGL, I1P3G4_ORYGL, I1P4A5_ORYGL, I1P4W2_ORYGL, I1P762_ORYGL, I1P875_ORYGL, I1PA98_ORYGL, I1PBS1_ORYGL, I1PC14_ORYGL, I1PCD4_ORYGL, I1PDT3_ORYGL, I1PDT4_ORYGL, I1PDT5_ORYGL, I1PGU9_ORYGL, I1PGX0_ORYGL, I1PMS9_ORYGL, I1PNI9_ORYGL, I1PQY6_ORYGL, I1PSS3_ORYGL, I1PTE7_ORYGL, I1PU39_ORYGL, I1Q8A8_ORYGL, I1Q9N5_ORYGL, I1QAR5_ORYGL, I1QCW4_ORYGL, I1QMG6_ORYGL, I1QSX1_ORYGL, I1QUW0_ORYGL, I1QVQ2_ORYGL, I1QW45_ORYGL, I1QZK2_ORYGL, I1R054_ORYGL, I1R6J8_ORYGL, I1R7L7_ORYGL, I1R890_ORYGL -> GPI anchor metabolic process, and Oligosaccharide-lipid intermediate biosynthetic process
I1NQP8_ORYGL, I1NTR8_ORYGL, I1NUG1_ORYGL, I1NWH5_ORYGL, I1NX55_ORYGL, I1P1M4_ORYGL, I1P2B9_ORYGL, I1P390_ORYGL, I1P4W2_ORYGL, I1P762_ORYGL, I1PBS1_ORYGL, I1PDT3_ORYGL, I1PDT4_ORYGL, I1PDT5_ORYGL, I1PQY6_ORYGL, I1PSS3_ORYGL, I1PU39_ORYGL, I1Q9N5_ORYGL, I1QMG6_ORYGL, I1QSX1_ORYGL, I1QUW0_ORYGL, I1QW45_ORYGL, I1QZK2_ORYGL, I1R054_ORYGL, I1R6J8_ORYGL, I1R7L7_ORYGL, I1R890_ORYGL -> Glycosylphosphatidylinositol (GPI)-anchor biosynthesis
I1NX55_ORYGL, I1P2B9_ORYGL, I1PDT4_ORYGL, I1PQY6_ORYGL, I1PSS3_ORYGL, I1PU39_ORYGL, I1Q9N5_ORYGL, I1QUW0_ORYGL, I1QW45_ORYGL, I1QZK2_ORYGL, I1R890_ORYGL -> Synthesis of glycosylphosphatidylinositol (GPI)
I1P2B9_ORYGL, I1PQY6_ORYGL, I1PSS3_ORYGL, I1PU39_ORYGL, I1Q9N5_ORYGL -> Phosphatidylinositol N-acetylglucosaminyltransferase activity, and glycosylphosphatidylinositol-N-acetylglucosaminyltransferase (GPI-GnT) complex
I1NQP8_ORYGL, I1NTR8_ORYGL, I1NUG1_ORYGL, I1NWH5_ORYGL, I1P1M4_ORYGL, I1P390_ORYGL, I1P4W2_ORYGL, I1P762_ORYGL, I1QMG6_ORYGL, I1QSX1_ORYGL, I1R054_ORYGL, I1R6J8_ORYGL -> GPI anchor metabolic process
I1NQP8_ORYGL, I1NUG1_ORYGL, I1P390_ORYGL, I1QSX1_ORYGL, I1R054_ORYGL -> Mixed, incl. GPI transamidase subunit PIG-U, and Type I phosphodiesterase / nucleotide pyrophosphatase
I1NKN8_ORYGL, I1NNL5_ORYGL, I1NTX8_ORYGL, I1NX83_ORYGL, I1P0A3_ORYGL, I1P2U9_ORYGL, I1P387_ORYGL, I1P3G4_ORYGL, I1P875_ORYGL, I1PA98_ORYGL, I1PCD4_ORYGL, I1PGU9_ORYGL, I1PGX0_ORYGL, I1PMS9_ORYGL, I1PNI9_ORYGL, I1Q8A8_ORYGL, I1QCW4_ORYGL, I1QVQ2_ORYGL -> Mixed, incl. Oligosaccharide-lipid intermediate biosynthetic process, and Synthesis of Dolichyl-phosphate
I1NKN8_ORYGL, I1PGU9_ORYGL, I1PGX0_ORYGL, I1PMS9_ORYGL, I1PNI9_ORYGL, I1Q8A8_ORYGL -> Mixed, incl. Dolichol-linked oligosaccharide biosynthetic process, and GPI mannosyltransferase
I1NTX8_ORYGL, I1NX83_ORYGL, I1P2U9_ORYGL, I1P3G4_ORYGL, I1PA98_ORYGL -> Dolichyldiphosphatase activity, and Dehydrodolichyl diphosphate synthase activity
I1NK43_ORYGL, I1NRB9_ORYGL, I1NTH3_ORYGL, I1NTX7_ORYGL, I1P1D2_ORYGL, I1P921_ORYGL, I1PD02_ORYGL, I1PF30_ORYGL, I1PKY6_ORYGL, I1PMI5_ORYGL, GCP2, I1PTF4_ORYGL, I1PXW8_ORYGL, I1Q7C6_ORYGL, I1Q7V5_ORYGL, I1QKR9_ORYGL, I1QLK2_ORYGL, I1QUM0_ORYGL, I1R4X4_ORYGL -> Mixed, incl. Lipid A metabolic process, and tRNA threonylcarbamoyladenosine metabolic process
I1NRB9_ORYGL, I1NTH3_ORYGL, I1NTX7_ORYGL, I1P921_ORYGL, I1PD02_ORYGL, I1PF30_ORYGL, I1PKY6_ORYGL, I1PMI5_ORYGL, I1PTF4_ORYGL, I1PXW8_ORYGL, I1Q7C6_ORYGL, I1Q7V5_ORYGL, I1QKR9_ORYGL, I1R4X4_ORYGL -> Mixed, incl. Lipid A metabolic process, and RRF superfamily
I1NRB9_ORYGL, I1NTH3_ORYGL, I1P921_ORYGL, I1PXW8_ORYGL, I1Q7V5_ORYGL, I1R4X4_ORYGL -> Lipid A metabolic process, and MobA-like NTP transferase domain
I1NTX7_ORYGL, I1PD02_ORYGL, I1PKY6_ORYGL, I1PMI5_ORYGL, I1QKR9_ORYGL -> Mixed, incl. RRF superfamily, and Uridylate kinase
I1NK43_ORYGL, I1P1D2_ORYGL, GCP2, I1QLK2_ORYGL, I1QUM0_ORYGL -> tRNA threonylcarbamoyladenosine modification, and EKC/KEOPS complex
I1NJJ3_ORYGL, I1NJW9_ORYGL, I1NKQ5_ORYGL, I1NMD4_ORYGL, I1NNR0_ORYGL, I1NQE1_ORYGL, I1NQX8_ORYGL, I1NRA0_ORYGL, I1NRG5_ORYGL, I1NS86_ORYGL, I1NSZ8_ORYGL, I1NTP0_ORYGL, I1NV01_ORYGL, I1P0Z0_ORYGL, NBP35, I1P4Q7_ORYGL, I1P760_ORYGL, I1P8Z1_ORYGL, I1PAQ2_ORYGL, I1PDN7_ORYGL, I1PFH7_ORYGL, I1PFZ7_ORYGL, I1PHF3_ORYGL, I1PME8_ORYGL, I1PPB3_ORYGL, I1PQU8_ORYGL, I1PR12_ORYGL, I1PSL3_ORYGL, I1PX61_ORYGL, I1PY18_ORYGL, I1PZJ1_ORYGL, I1Q4U2_ORYGL, I1Q6M5_ORYGL, I1Q7G8_ORYGL, I1Q8H9_ORYGL, I1Q9H2_ORYGL, I1QD99_ORYGL, I1QLA3_ORYGL, I1QMI4_ORYGL, I1QN25_ORYGL, I1QY88_ORYGL, I1R084_ORYGL, I1R4H0_ORYGL, I1R4H4_ORYGL, I1R5N5_ORYGL, I1R686_ORYGL, I1R7J4_ORYGL -> Iron-sulfur cluster assembly, and BolA protein
I1NJJ3_ORYGL, I1NJW9_ORYGL, I1NKQ5_ORYGL, I1NNR0_ORYGL, I1NQE1_ORYGL, I1NRA0_ORYGL, I1NRG5_ORYGL, I1NS86_ORYGL, I1NSZ8_ORYGL, I1NTP0_ORYGL, I1P0Z0_ORYGL, I1P8Z1_ORYGL, I1PAQ2_ORYGL, I1PDN7_ORYGL, I1PFH7_ORYGL, I1PFZ7_ORYGL, I1PHF3_ORYGL, I1PPB3_ORYGL, I1PQU8_ORYGL, I1PR12_ORYGL, I1PSL3_ORYGL, I1PY18_ORYGL, I1PZJ1_ORYGL, I1Q4U2_ORYGL, I1Q6M5_ORYGL, I1Q7G8_ORYGL, I1Q8H9_ORYGL, I1Q9H2_ORYGL, I1QD99_ORYGL, I1QLA3_ORYGL, I1QMI4_ORYGL, I1QN25_ORYGL, I1QY88_ORYGL, I1R084_ORYGL, I1R4H0_ORYGL, I1R4H4_ORYGL, I1R5N5_ORYGL, I1R686_ORYGL, I1R7J4_ORYGL -> Iron-sulfur cluster assembly, and BolA protein
I1NJJ3_ORYGL, I1NJW9_ORYGL, I1NKQ5_ORYGL, I1NNR0_ORYGL, I1NQE1_ORYGL, I1NRG5_ORYGL, I1NS86_ORYGL, I1NSZ8_ORYGL, I1NTP0_ORYGL, I1P0Z0_ORYGL, I1P8Z1_ORYGL, I1PAQ2_ORYGL, I1PHF3_ORYGL, I1PQU8_ORYGL, I1PR12_ORYGL, I1PSL3_ORYGL, I1PY18_ORYGL, I1PZJ1_ORYGL, I1Q4U2_ORYGL, I1Q6M5_ORYGL, I1Q7G8_ORYGL, I1QD99_ORYGL, I1QLA3_ORYGL, I1QMI4_ORYGL, I1QN25_ORYGL, I1QY88_ORYGL, I1R084_ORYGL, I1R4H0_ORYGL, I1R4H4_ORYGL, I1R5N5_ORYGL, I1R686_ORYGL, I1R7J4_ORYGL -> Iron-sulfur cluster assembly, and BolA protein
I1NJJ3_ORYGL, I1NJW9_ORYGL, I1NQE1_ORYGL, I1NS86_ORYGL, I1NSZ8_ORYGL, I1P0Z0_ORYGL, I1PAQ2_ORYGL, I1PSL3_ORYGL, I1PY18_ORYGL, I1PZJ1_ORYGL, I1Q4U2_ORYGL, I1Q7G8_ORYGL, I1QD99_ORYGL, I1QLA3_ORYGL, I1QN25_ORYGL, I1QY88_ORYGL, I1R084_ORYGL, I1R5N5_ORYGL, I1R686_ORYGL, I1R7J4_ORYGL -> Iron-sulfur cluster assembly, and Electron transport from NADPH to Ferredoxin
I1NJJ3_ORYGL, I1NQE1_ORYGL, I1NS86_ORYGL, I1P0Z0_ORYGL, I1PAQ2_ORYGL, I1PSL3_ORYGL, I1PY18_ORYGL, I1PZJ1_ORYGL, I1Q7G8_ORYGL, I1QD99_ORYGL, I1QN25_ORYGL, I1QY88_ORYGL, I1R5N5_ORYGL, I1R686_ORYGL, I1R7J4_ORYGL -> Mitochondrial iron-sulfur cluster biogenesis, and NIF system FeS cluster assembly, NifU, C-terminal
I1NQE1_ORYGL, I1NS86_ORYGL, I1P0Z0_ORYGL, I1PY18_ORYGL, I1PZJ1_ORYGL, I1Q7G8_ORYGL, I1QD99_ORYGL, I1QN25_ORYGL, I1R5N5_ORYGL, I1R686_ORYGL -> [2Fe-2S] cluster assembly, and Iron incorporation into metallo-sulfur cluster
I1P0Z0_ORYGL, I1PY18_ORYGL, I1PZJ1_ORYGL, I1R5N5_ORYGL, I1R686_ORYGL -> [2Fe-2S] cluster assembly, and Cysteine desulfurase
I1NQE1_ORYGL, I1NS86_ORYGL, I1Q7G8_ORYGL, I1QD99_ORYGL, I1QN25_ORYGL -> [2Fe-2S] cluster assembly, and Electron transport from NADPH to Ferredoxin
I1NKQ5_ORYGL, I1NNR0_ORYGL, I1NRG5_ORYGL, I1NTP0_ORYGL, I1P8Z1_ORYGL, I1PHF3_ORYGL, I1PQU8_ORYGL, I1PR12_ORYGL, I1Q6M5_ORYGL, I1QMI4_ORYGL, I1R4H0_ORYGL -> BolA protein, and Glutaredoxin, PICOT-like
I1NNR0_ORYGL, I1NTP0_ORYGL, I1P8Z1_ORYGL, I1PHF3_ORYGL, I1PQU8_ORYGL -> BolA protein, and Glutaredoxin, PICOT-like
I1P3N3_ORYGL, I1P5X5_ORYGL, I1PAY3_ORYGL, I1PAY4_ORYGL, I1R2T7_ORYGL -> Dedicator of cytokinesis, and Rho protein signal transduction
I1PFH7_ORYGL, I1PFZ7_ORYGL, I1PPB3_ORYGL, I1Q8H9_ORYGL, I1Q9H2_ORYGL -> CIA complex, and MIP18 family
I1NV01_ORYGL, NBP35, I1P760_ORYGL, I1PME8_ORYGL, I1PX61_ORYGL -> Mrp, conserved site, and Histidine catabolism
I1NQX1_ORYGL, I1NX57_ORYGL, I1NZ53_ORYGL, MOCS3, I1P1B8_ORYGL, I1P5A6_ORYGL, I1PLX7_ORYGL, I1PQJ4_ORYGL, I1QAK9_ORYGL, I1R8X0_ORYGL -> Prosthetic group metabolic process
I1NX57_ORYGL, I1P5A6_ORYGL, I1PLX7_ORYGL, I1PQJ4_ORYGL, I1R8X0_ORYGL -> Cyclic pyranopterin monophosphate synthase activity, and Molybdenum cofactor biosynthesis
LIP1P, I1PAT9_ORYGL, I1PDV0_ORYGL, I1PDV1_ORYGL, LIP1, I1PPW0_ORYGL, LIP1P-2, I1QIY7_ORYGL, I1QNB8_ORYGL, I1R7V3_ORYGL -> Lipoic acid metabolism, and Tricarboxylic acid biosynthetic process
I1PAT9_ORYGL, LIP1, I1PPW0_ORYGL, LIP1P-2, I1QIY7_ORYGL -> Lipoic acid metabolism
I1NV93_ORYGL, I1PD15_ORYGL, I1PZ56_ORYGL, I1QE39_ORYGL, I1QWC2_ORYGL -> Essential protein Yae1, N-terminal, and Formiminotransferase domain, N-terminal subdomain
I1NK87_ORYGL, I1NK89_ORYGL, I1NK90_ORYGL, I1NK91_ORYGL, I1NK92_ORYGL, I1NK93_ORYGL, I1NK94_ORYGL, I1P1V1_ORYGL, I1P3X8_ORYGL, I1P880_ORYGL, I1P9B3_ORYGL, I1PBK2_ORYGL, I1PBU5_ORYGL, I1PEP1_ORYGL, I1PIP8_ORYGL, I1PJQ9_ORYGL, I1PWC6_ORYGL, I1PY17_ORYGL, I1PY64_ORYGL, I1Q1S5_ORYGL, I1Q1S6_ORYGL, I1Q1S7_ORYGL, I1Q1T0_ORYGL, I1Q1T1_ORYGL, I1Q3F0_ORYGL, I1QD29_ORYGL, I1QID6_ORYGL, I1QJ08_ORYGL, I1QJF9_ORYGL, I1QN26_ORYGL, I1QQJ4_ORYGL, I1QZR1_ORYGL, I1R1A9_ORYGL, I1R869_ORYGL -> Synthesis of very long-chain fatty acyl-CoAs, and Very-long-chain 3-ketoacyl-CoA synthase
I1NK87_ORYGL, I1NK89_ORYGL, I1NK90_ORYGL, I1NK91_ORYGL, I1NK92_ORYGL, I1NK93_ORYGL, I1NK94_ORYGL, I1P1V1_ORYGL, I1P880_ORYGL, I1PBK2_ORYGL, I1PEP1_ORYGL, I1PIP8_ORYGL, I1PJQ9_ORYGL, I1PWC6_ORYGL, I1PY17_ORYGL, I1PY64_ORYGL, I1Q1S5_ORYGL, I1Q1S6_ORYGL, I1Q1S7_ORYGL, I1Q1T0_ORYGL, I1Q1T1_ORYGL, I1QD29_ORYGL, I1QID6_ORYGL, I1QJ08_ORYGL, I1QJF9_ORYGL, I1QN26_ORYGL, I1QZR1_ORYGL, I1R1A9_ORYGL, I1R869_ORYGL -> Synthesis of very long-chain fatty acyl-CoAs, and Very-long-chain 3-ketoacyl-CoA synthase activity
I1NK87_ORYGL, I1NK89_ORYGL, I1NK90_ORYGL, I1NK91_ORYGL, I1NK92_ORYGL, I1NK94_ORYGL, I1P1V1_ORYGL, I1P880_ORYGL, I1PEP1_ORYGL, I1PIP8_ORYGL, I1PWC6_ORYGL, I1PY17_ORYGL, I1PY64_ORYGL, I1Q1S5_ORYGL, I1Q1S7_ORYGL, I1Q1T0_ORYGL, I1Q1T1_ORYGL, I1QID6_ORYGL, I1QJ08_ORYGL, I1QJF9_ORYGL, I1QN26_ORYGL, I1QZR1_ORYGL, I1R1A9_ORYGL, I1R869_ORYGL -> Synthesis of very long-chain fatty acyl-CoAs, and Very-long-chain 3-ketoacyl-CoA synthase activity
I1NK87_ORYGL, I1NK89_ORYGL, I1NK90_ORYGL, I1NK91_ORYGL, I1P1V1_ORYGL, I1PIP8_ORYGL, I1PWC6_ORYGL, I1PY17_ORYGL, I1PY64_ORYGL, I1Q1S5_ORYGL, I1Q1T0_ORYGL, I1Q1T1_ORYGL, I1QID6_ORYGL, I1QN26_ORYGL, I1QZR1_ORYGL, I1R1A9_ORYGL, I1R869_ORYGL -> Synthesis of very long-chain fatty acyl-CoAs, and Very-long-chain 3-ketoacyl-CoA synthase activity
